Organism: Allium sativum
Source: MapMan bin assignment (PLAZA 5.0)

Methylcytosine-specific glycosylase (11):
Asa0G04913, Asa0G04914, Asa2G00985, Asa2G00995, Asa2G02391, Asa2G02392, Asa2G02394, Asa4G02908, Asa4G05582, Asa7G01118, Asa7G01119

Complex (3):
Asa8G04573, Asa8G01660, Asa7G00755

Regulatory factor (1):
Asa1G00528

MapMan bin: Chromatin organisation > DNA methylation > ROS1-mediated DNA demethylation
Identifier: 12.5.3
Parent bin: Chromatin organisation > DNA methylation
Child terms with annotated genes: Chromatin organisation > DNA methylation > ROS1-mediated DNA demethylation > methylcytosine-specific DNA glycosylase (ROS1) (11); Chromatin organisation > DNA methylation > ROS1-mediated DNA demethylation > ROS1-recruitment complex (3); Chromatin organisation > DNA methylation > ROS1-mediated DNA demethylation > regulatory factor (MEM1) (1)
